Monobactam biosynthesis - Aquitalea magnusonii
KEGG pathway amah00261
Organism: Aquitalea magnusonii (Prokaryotes > Bacteria > Betaproteobacteria > Aquitalea)
The steps and any description are KEGG's general ones. This genome's genes are matched to them by orthology.
Class: Metabolism > Biosynthesis of other secondary metabolites

[Reactions]
- L-Aspartate => 4-Phospho-L-aspartate. ATP + L-Aspartate <=> ADP + 4-Phospho-L-aspartate (R00480, EC 2.7.2.4). Catalysed by aspartate kinase: DLM_0221.
- Sulfate => Adenylyl sulfate. ATP + Sulfate <=> Diphosphate + Adenylyl sulfate (R00529, EC 2.7.7.4). Catalysed by sulfate adenylyltransferase subunit 1: DLM_1475; sulfate adenylyltransferase subunit 2: DLM_1474.
- Pyruvate + L-Aspartate 4-semialdehyde => (2S,4S)-4-Hydroxy-2,3,4,5-tetrahydrodipicolinate. L-Aspartate 4-semialdehyde + Pyruvate <=> (2S,4S)-4-Hydroxy-2,3,4,5-tetrahydrodipicolinate + H2O (R10147, EC 4.3.3.7). Catalysed by 4-hydroxy-tetrahydrodipicolinate synthase: DLM_3069.
- (2S,4S)-4-Hydroxy-2,3,4,5-tetrahydrodipicolinate => 2,3,4,5-Tetrahydrodipicolinate. 2,3,4,5-Tetrahydrodipicolinate + NAD+ + H2O <=> (2S,4S)-4-Hydroxy-2,3,4,5-tetrahydrodipicolinate + NADH + H+ (R04198, EC 1.17.1.8). Catalysed by 4-hydroxy-tetrahydrodipicolinate reductase: DLM_0719.
- (2S,4S)-4-Hydroxy-2,3,4,5-tetrahydrodipicolinate => 2,3,4,5-Tetrahydrodipicolinate. 2,3,4,5-Tetrahydrodipicolinate + NADP+ + H2O <=> (2S,4S)-4-Hydroxy-2,3,4,5-tetrahydrodipicolinate + NADPH + H+ (R04199, EC 1.17.1.8). Catalysed by 4-hydroxy-tetrahydrodipicolinate reductase: DLM_0719.

[Other genes on the map]
- DLM_2461: aspartate-semialdehyde dehydrogenase [K00133; EC 1.2.1.11]
- DLM_2462: aspartate-semialdehyde dehydrogenase [K00133; EC 1.2.1.11]
